A KEGG organism pathway
Organism: Saccharomycodes ludwigii (Eukaryotes > Fungi > Ascomycetes > Saccharomycetes)
Projected from a reference pathway through KEGG orthologs, so not all of it need apply to this organism.

Interactions and regulation (reference wiring, genes placed by orthology):
SCDLUD_004740 [RAPTOR] binds SCDLUD_000420 [MTOR].
SCDLUD_000420 [MTOR] binds SCDLUD_003428 [MLST8].
The complex of SCDLUD_004740 [RAPTOR] + SCDLUD_000420 [MTOR] + SCDLUD_003428 [MLST8] activates SCDLUD_004167 [IGBP1].
SCDLUD_004167 [IGBP1] activates SCDLUD_000284 [PPP2C].
SCDLUD_001872 [PIK3C3] activates 1-Phosphatidyl-D-myo-inositol by phosphorylation.
SCDLUD_004760 [ATG7] activates SCDLUD_000166 [GABARAP].
SCDLUD_001194 [ATG3] activates SCDLUD_000166 [GABARAP].

Genes:
SCDLUD_004740: hypothetical protein [K07204]
SCDLUD_000420: hypothetical protein [K07203; EC 2.7.11.1]
SCDLUD_003428: hypothetical protein [K08266]
SCDLUD_004167: hypothetical protein [K17606]
SCDLUD_000284: hypothetical protein [K04382; EC 3.1.3.16]
SCDLUD_000254: hypothetical protein [K17907]
SCDLUD_003451: hypothetical protein [K17908]
SCDLUD_001872: hypothetical protein [K00914; EC 2.7.1.137]
SCDLUD_004760: hypothetical protein [K08337]
SCDLUD_001194: hypothetical protein [K08343]
SCDLUD_000166: hypothetical protein [K08341]

Name of this pathway: Autophagy - other - Saccharomycodes ludwigii
KEGG pathway slud04136
Class: Cellular Processes > Transport and catabolism

Autophagy is a degradative pathway for the removal of cytoplasmic materials in eukaryotic cells, and is characterized by the formation of a double-membrane structure called the autophagosome, either in a housekeeping capacity or during stress and senescence. The process of autophagy could be divided into several stages: induction, vesicle nucleation, elongation and closure, and fusion and digestion. Most essential autophagic machineries are conserved throughout eukaryotes (see map04140 for animals and map04138 for fungi). This map is for other eukaryotes including plants and protists, where autophagy related genes (ATGs) play similar roles in the life cycle. However, autophagy has been relatively less studied in lower eukaryotes.
